# Protein homeostasis > ubiquitin-proteasome system > N-degron pathways > Arg/N-degron pathway

Organism: Petunia axillaris
Source: MapMan bin assignment (PLAZA 5.0)

Protein homeostasis > ubiquitin-proteasome system > N-degron pathways > Arg/N-degron pathway > N-terminal modification (10):
Peaxi162Scf01208g00156, Peaxi162Scf00130g00019, Peaxi162Scf00129g00430, Peaxi162Scf00469g00413, Peaxi162Scf00017g03133, Peaxi162Scf01208g00144, Peaxi162Scf00229g01210, Peaxi162Scf00009g00343, Peaxi162Scf00878g00321, Peaxi162Scf00825g00019

Protein homeostasis > ubiquitin-proteasome system > N-degron pathways > Arg/N-degron pathway > Arg/N-recognin activities (4):
Peaxi162Scf00047g00641, Peaxi162Scf00165g01216, Peaxi162Scf00094g00138, Peaxi162Scf00094g01313

Identifier: 19.2.1.2
Parent bin: Protein homeostasis > ubiquitin-proteasome system > N-degron pathways
Child terms with annotated genes: Protein homeostasis > ubiquitin-proteasome system > N-degron pathways > Arg/N-degron pathway > N-terminal modification (10); Protein homeostasis > ubiquitin-proteasome system > N-degron pathways > Arg/N-degron pathway > Arg/N-recognin activities (4)
